# Cellular respiration > oxidative phosphorylation > NADH dehydrogenase complex > non-core modules > component NduFS6

Organism: Tripterygium wilfordii
Source: MapMan bin assignment (PLAZA 5.0)

Genes assigned to this bin (2):
- TWI39G0757
- TWI38G1314

Identifier: 2.4.1.4.5
Parent bin: Cellular respiration > oxidative phosphorylation > NADH dehydrogenase complex > non-core modules
